A KEGG organism pathway
Organism: Cognaticolwellia beringensis (Prokaryotes > Bacteria > other Gammaproteobacteria > Cognaticolwellia)
Derived from the reference map by orthology, which does not show that the pathway is active here.

Reactions:
* 2-Chloroethanol => Chloroacetaldehyde. 2-Chloroethanol + 2 Ferricytochrome c <=> Chloroacetaldehyde + 2 Ferrocytochrome c + 2 H+ (R05285, EC 1.1.2.8). Catalysed by alcohol dehydrogenase (cytochrome c): B5D82_05295.
* Chloroacetaldehyde => Chloroacetic acid. Chloroacetaldehyde + NAD+ + H2O <=> Chloroacetic acid + NADH + H+ (R05286, EC 1.2.1.3). Catalysed by aldehyde dehydrogenase (NAD+): B5D82_00650, B5D82_16425.
* Chloroacetic acid => Glycolate. Chloroacetic acid + H2O <=> Glycolate + Hydrochloric acid (R05287, EC 3.8.1.2). Catalysed by 2-haloacid dehalogenase: B5D82_07890.
* trans-3-Chloro-2-propene-1-ol => trans-3-Chloroallyl aldehyde. trans-3-Chloro-2-propene-1-ol + NAD+ <=> trans-3-Chloroallyl aldehyde + NADH + H+ (R05233, EC 1.1.1.1). Catalysed by S-(hydroxymethyl)glutathione dehydrogenase / alcohol dehydrogenase: B5D82_18960.
* trans-3-Chloroallyl aldehyde => trans-3-Chloroacrylic acid. trans-3-Chloroallyl aldehyde + H2O <=> trans-3-Chloroacrylic acid + 2 H+ (R05237, EC 1.2.1.3). Catalysed by aldehyde dehydrogenase (NAD+): B5D82_00650, B5D82_16425.
* cis-3-Chloro-2-propene-1-ol => cis-3-Chloroallyl aldehyde. cis-3-Chloro-2-propene-1-ol + NAD+ <=> cis-3-Chloroallyl aldehyde + NADH + H+ (R05234, EC 1.1.1.1). Catalysed by S-(hydroxymethyl)glutathione dehydrogenase / alcohol dehydrogenase: B5D82_18960.
* cis-3-Chloroallyl aldehyde => cis-3-Chloroacrylic acid. cis-3-Chloroallyl aldehyde + H2O <=> cis-3-Chloroacrylic acid + 2 H+ (R05238, EC 1.2.1.3). Catalysed by aldehyde dehydrogenase (NAD+): B5D82_00650, B5D82_16425.

Compounds on the reference map, across all species:
CO2; Acetyl-CoA; Glyoxylate; Formate; Formaldehyde; Acetaldehyde; Glycolate; Oxalate; 3-Oxopropanoate; CO; Ethylene glycol; Acetylene; Dichloromethane; Ethylene; Ethylene oxide; trans-1,3-Dichloropropene; cis-1,3-Dichloropropene; trans-3-Chloro-2-propene-1-ol; cis-3-Chloro-2-propene-1-ol; trans-3-Chloroallyl aldehyde; trans-3-Chloroacrylic acid; cis-3-Chloroacrylic acid; 1,2-Dichloroethane; 2-Chloroethanol; Chloroacetaldehyde; Chloroacetic acid; Tetrachloroethene; Trichloroethene; trans-1,2-Dichloroethene; cis-1,2-Dichloroethene; Vinyl chloride; Trichloroethanol; TCE epoxide; Dichloroacetate; Trichloroacetate; Chloral; cis-3-Chloroallyl aldehyde; 1,1,1-Trichloroethane; 1,1-Dichloroethane; Chloroethane; Chloroethylene oxide; 2-Hydroxyethyl-CoM; 2-Chloro-2-hydroxyethyl-CoM

The pathway described above: Chloroalkane and chloroalkene degradation - Cognaticolwellia beringensis
KEGG pathway cber00625
Class: Metabolism > Xenobiotics biodegradation and metabolism

Related pathways:
* Pyruvate metabolism; Glyoxylate and dicarboxylate metabolism; Methane metabolism
